Flp/Tad pili in Paeniglutamicibacter Y32M11

Genome GCF_019285735.1 (Actinomycetota); 4 of 12 orthologous groups present.

- CpaB, Flp/Tad pilus assembly protein CpaB/RcpC (COG3745): KUF55_RS12005 (WP_218816780.1, 238 aa)
- CpaF, Flp/Tad pilus assembly ATPase CpaF/TadA (COG4962): KUF55_RS06215 (WP_132364709.1, 409 aa), KUF55_RS13350 (WP_218816900.1, 407 aa)
- TadB, Flp/Tad pilus assembly platform protein TadB (COG4965): KUF55_RS06220 (WP_218818321.1, 283 aa), KUF55_RS06225 (WP_255557356.1, 313 aa), KUF55_RS13345 (WP_218816899.1, 241 aa)
- TadC, Flp/Tad pilus assembly platform protein TadC (COG2064): KUF55_RS13340 (WP_218816898.1, 185 aa)
Not found in this genome: CpaA (COG4960), CpaC (COG4964), CpaE (COG4963), Flp (COG3847), RcpB (COG6008), TadD (COG5010), TadE (COG4961), TadF (COG6007)
